Protein biosynthesis > ribosome biogenesis > rRNA biosynthesis > rRNA processing factor (RRP1)
Vanilla planifolia, MapMan bin assignment (PLAZA 5.0)

Identifier: 17.1.1.5
Parent bin: Protein biosynthesis > ribosome biogenesis > rRNA biosynthesis

Genes assigned to this bin (1):
- HPP92_018575
